Lipopolysaccharide Biosynthesis / Recycling in Flavihumibacter petaseus NBRC 106054
Subsystem of EMBL GEMs Flavihumibacter petaseus NBRC 106054, a genome-scale metabolic model of Flavihumibacter petaseus NBRC 106054. It holds 69 reactions and 30 genes.
The model file names no subsystems; reactions are grouped by the subsystem or pathway that their identifiers have in BiGG, VMH, KEGG or MetaCyc, so a group may be only a fragment of its pathway.

- D-Arabinose 5-phosphate + H2O + Phosphoenolpyruvate → 3-Deoxy-D-manno-octulosonate 8-phosphate + Phosphate in the cytosol. 3-deoxy -D-manno-octulosonic -acid 8-phosphate synthase (EC 2.5.1.55), encoded by WP_046369208.1.
- H2O + 3-Deoxy-D-manno-octulosonate 8-phosphate → 3-Deoxy-D-manno-2-octulosonate + Phosphate in the cytosol. 3-deoxy-manno-octulosonate-8-phosphatase (EC 3.1.3.45), encoded by WP_046371354.1.
- CTP + 3-Deoxy-D-manno-2-octulosonate → CMP-3-deoxy-D-manno-octulosonate + Diphosphate in the cytosol. 3-deoxy-manno-octulosonate cytidylyltransferase (EC 2.7.7.38), encoded by WP_046367513.1.
- CMP-3-deoxy-D-manno-octulosonate + 2,3,2'3'-Tetrakis(beta-hydroxymyristoyl)-D-glucosaminyl-1,6-beta-D-glucosamine 1,4'-bisphosphate → CMP + H+ + KDO-lipid IV(A) in the cytosol. 3-deoxy-D-manno-octulosonic acid transferase (EC 2.4.99.12), encoded by WP_046367121.1.
- CMP-3-deoxy-D-manno-octulosonate + KDO-lipid IV(A) → CMP + H+ + KDO(2)-lipid IV(A) in the cytosol. 3-deoxy-D-manno-octulosonic acid transferase (EC 2.4.99.13), encoded by WP_046367121.1.
- Dodecanoyl-ACP (n-C12:0ACP) + KDO(2)-lipid IV(A) → Acyl carrier protein + KDO(2)-lipid IV(A) with laurate in the cytosol. Endotoxin Synthesis (lauroyl transferase) (EC 2.3.1.241), encoded by WP_046367849.1.
- (R)-3-Hydroxytetradecanoyl-[acyl-carrier protein] + UDP-N-acetyl-D-glucosamine ⇌ Acyl carrier protein + UDP-3-O-(3-hydroxytetradecanoyl)-N-acetylglucosamine in the cytosol. UDP-N-acetylglucosamine acyltransferase (EC 2.3.1.129), encoded by WP_046371013.1 or (WP_026751146.1 and WP_046371013.1).
- (R)-3-Hydroxytetradecanoyl-[acyl-carrier protein] + UDP-2-N-acetylglucose-2,3-diamine ⇌ Acyl carrier protein + H+ + UDP-3-N-(3-hydroxytetradecanoyl)-2-N-acetylglucosediamine in the cytosol. UDP-2-N-acetylglucose-2,3-diamine acyltransferase, encoded by WP_046371013.1.
- H2O + UDP-3-N-(3-hydroxytetradecanoyl)-2-N-acetylglucosediamine → Acetate + UDP-3-N-(3-hydroxytetradecanoyl)-glucose-2,3-diamine in the cytosol. UDP-3-N-2-N-acetylglucosediamine deacetylase, no gene assigned.
- (R)-3-Hydroxytetradecanoyl-[acyl-carrier protein] + UDP-3-N-(3-hydroxytetradecanoyl)-glucose-2,3-diamine → Acyl carrier protein + H+ + UDP-2,3-bis(3-hydroxytetradecanoyl)glucosediamine in the cytosol. UDP-3-N-(3-hydroxymyristoyl)glucosediamine 2-N-acyltransferase, encoded by WP_046371011.1.
- 2,3-Bis(3-hydroxytetradecanoyl)-beta-D-glucosediamine 1-phosphate + UDP-2,3-bis(3-hydroxytetradecanoyl)glucosediamine → H+ + UDP + Lipid A Disaccharide (glucosediaminyl) in the cytosol. Lipid A disaccaride synthase (glucosediaminyl), encoded by WP_046367153.1.
- ATP + Lipid A Disaccharide (glucosediaminyl) → ADP + H+ + 2,3,2'3'-Tetrakis(beta-hydroxymyristoyl)-D-glucosaminyl-1,6-beta-D-glucosediaminyl 1,4'-bisphosphate in the cytosol. Tetraacyldisaccharide 4'kinase (glucosediaminyl), no gene assigned.
- CMP-3-deoxy-D-manno-octulosonate + 2,3,2'3'-Tetrakis(beta-hydroxymyristoyl)-D-glucosaminyl-1,6-beta-D-glucosediaminyl 1,4'-bisphosphate → CMP + H+ + KDO-lipid IV(A) (glucosediaminyl) in the cytosol. 3-deoxy-D-manno-octulosonic acid transferase (glucosediaminyl), encoded by WP_046367121.1.
- CMP-3-deoxy-D-manno-octulosonate + KDO-lipid IV(A) (glucosediaminyl) → CMP + H+ + KDO(2)-lipid IV(A) (glucosediaminyl) in the cytosol. 3-deoxy-D-manno-octulosonic acid transferase (glucosediaminyl), encoded by WP_046367121.1.
- Dodecanoyl-ACP (n-C12:0ACP) + KDO(2)-lipid IV(A) (glucosediaminyl) → Acyl carrier protein + KDO(2)-lipid IV(A) with laurate (glucosediaminyl) in the cytosol. Endotoxin Synthesis (lauroyl transferase) (glucosediaminyl), encoded by WP_046367849.1.
- Myristoyl-ACP (n-C14:0ACP) + KDO(2)-lipid IV(A) with laurate (glucosediaminyl) → Acyl carrier protein + KDO(2)-lipid (A) (glucosediaminyl) in the cytosol. Endotoxin Synthesis (myristoyl transferase) (glucosediaminyl), no gene assigned.
- ADP-L-glycero-D-manno-heptose + KDO(2)-lipid (A) (glucosediaminyl) → ADP + H+ + Heptosyl-kdo2-lipidA (glucosediaminyl) in the cytosol. Heptosyltransferase I (LPS core synthesis) (glucosediaminyl), encoded by WP_046369873.1.
- ADP-L-glycero-D-manno-heptose + Heptosyl-kdo2-lipidA (glucosediaminyl) → ADP + H+ + Heptosyl-heptosyl-kdo2-lipidA (glucosediaminyl) in the cytosol. Heptosyltransferase II (LPS core synthesis) (glucosediaminyl), encoded by WP_046368892.1.
- UDPglucose + Heptosyl-heptosyl-kdo2-lipidA (glucosediaminyl) → H+ + UDP + Glucosyl-heptosyl-heptosyl-kdo2-lipidA (glucosediamine) in the cytosol. Glucosyltransferase (LPS core synthesis) (glucosediamine) (glucosyl-(1->4Hep1)-heptosyl-(1->3)-heptosyl-(1->5)-kdo2-lipidA), no gene assigned.
- ADP-L-glycero-D-manno-heptose + Glucosyl-heptosyl-heptosyl-kdo2-lipidA (glucosediamine) → ADP + H+ + Heptosyl-glucosyl-heptosyl-heptosyl-kdo2-lipidA (glucosediamine) in the cytosol. Heptosyltransferase (LPS core synthesis) (glucosediamine) (heptosyl-(1->3Hep2)-glucosyl-(1->4Hep1)-heptosyl-(1->3)-heptosyl-(1->5)-kdo2-lipidA), no gene assigned.
- ATP [cytosol] + H2O [cytosol] + Heptosyl-glucosyl-heptosyl-heptosyl-kdo2-lipidA (glucosediamine) [cytosol] → ADP [cytosol] + H+ [cytosol] + Phosphate [cytosol] + Heptosyl-glucosyl-heptosyl-heptosyl-kdo2-lipidA (glucosediamine) [periplasm]. Geobacter metallireucens modelified lipid A transport via ABC system (periplasm), encoded by WP_046367515.1.
- Undecaprenyl phosphate-4-amino-4-deoxy-L-arabinose + Heptosyl-glucosyl-heptosyl-heptosyl-kdo2-lipidA (glucosediamine) → Undecaprenyl phosphate + 4-Amino-4-deoxy-L-arabinose modified core oligosaccharide lipid A (G. metallireducens, variant 2) in the periplasm. 4-amino-4-deoxy-L-arabinotransferase (LPS lipid A modification, periplasmic face of membrane)), no gene assigned.
- ATP [cytosol] + H2O [cytosol] + 4-Amino-4-deoxy-L-arabinose modified core oligosaccharide lipid A (G. metallireducens, variant 2) [periplasm] → ADP [cytosol] + H+ [cytosol] + Phosphate [cytosol] + 4-Amino-4-deoxy-L-arabinose modified core oligosaccharide lipid A (G. metallireducens, variant 2) [extracellular space]. G. metallireducens core lipid A transport via ABC system (periplasm to extracellular), no gene assigned.
- Undecaprenyl phosphate [periplasm] → Undecaprenyl phosphate [cytosol]. Undecaprenyl phosphate transport (cytoplasm to periplasm), no gene assigned.
- H2O + UDP-2,3-bis(3-hydroxytetradecanoyl)glucosediamine → 2 H+ + UMP + 2,3-Bis(3-hydroxytetradecanoyl)-beta-D-glucosediamine 1-phosphate in the cytosol. UDP-N-2,N-3-di-(3-hydroxyacyl)glucosediamine pyrophosphatase, encoded by WP_046367613.1.
- H2O + UDP-3-O-(3-hydroxytetradecanoyl)-N-acetylglucosamine → Acetate + UDP-3-O-(3-hydroxytetradecanoyl)-D-glucosamine in the cytosol. UDP-3-O-acetylglucosamine deacetylase (EC 3.5.1.108), encoded by WP_046371012.1.
- (R)-3-Hydroxytetradecanoyl-[acyl-carrier protein] + UDP-3-O-(3-hydroxytetradecanoyl)-D-glucosamine → Acyl carrier protein + H+ + UDP-2,3-bis(3-hydroxytetradecanoyl)glucosamine in the cytosol. UDP-3-O-(3-hydroxymyristoyl)glucosamine acyltransferase (EC 2.3.1.191), encoded by WP_046368865.1 or WP_046371011.1.
- 2,3-Bis(3-hydroxytetradecanoyl)-beta-D-glucosaminyl 1-phosphate + UDP-2,3-bis(3-hydroxytetradecanoyl)glucosamine → H+ + Lipid A Disaccharide + UDP in the cytosol. Lipid A disaccaride synthase (EC 2.4.1.182), encoded by WP_046367153.1.
- ATP + Lipid A Disaccharide → ADP + H+ + 2,3,2'3'-Tetrakis(beta-hydroxymyristoyl)-D-glucosaminyl-1,6-beta-D-glucosamine 1,4'-bisphosphate in the cytosol. Tetraacyldisaccharide 4'kinase (EC 2.7.1.130), encoded by WP_046370483.1.
- H2O + UDP-2,3-bis(3-hydroxytetradecanoyl)glucosamine → 2 H+ + 2,3-Bis(3-hydroxytetradecanoyl)-beta-D-glucosaminyl 1-phosphate + UMP in the cytosol. UDP-sugar hydrolase (EC 3.6.1.54), encoded by WP_046367613.1.
- KDO(2)-lipid IV(A) with laurate + Myristoyl-ACP (n-C14:0ACP) → Acyl carrier protein + KDO(2)-lipid (A) in the cytosol. Endotoxin Synthesis (myristoyl transferase) (EC 2.3.1.243), no gene assigned.
- ADP-L-glycero-D-manno-heptose + KDO(2)-lipid (A) → ADP + H+ + Heptosyl-kdo2-lipidA in the cytosol. Heptosyltransferase I (LPS core synthesis) (EC 2.4), encoded by WP_046369873.1.
- ADP-L-glycero-D-manno-heptose + Heptosyl-kdo2-lipidA → ADP + H+ + Heptosyl-heptosyl-kdo2-lipidA in the cytosol. Heptosyltransferase II (LPS core synthesis) (EC 2), encoded by WP_046368892.1.
- ATP + Heptosyl-heptosyl-kdo2-lipidA → ADP + H+ + Phospho-heptosyl-heptosyl-kdo2-lipidA in the cytosol. LPS heptose kinase I (LPS core synthesis), no gene assigned.
- ADP-L-glycero-D-manno-heptose + Phospho-heptosyl-heptosyl-kdo2-lipidA → ADP + H+ + Heptosyl-phospho-heptosyl-heptosyl-kdo2-lipidA in the cytosol. Heptosyltransferase III (LPS core synthesis), encoded by WP_046369873.1.
- ATP + Heptosyl-phospho-heptosyl-heptosyl-kdo2-lipidA → ADP + H+ + Phospho-heptosyl-phospho-heptosyl-heptosyl-kdo2-lipidA in the cytosol. LPS heptose kinase II (LPS core synthesis), no gene assigned.
- CMP-3-deoxy-D-manno-octulosonate + Phospho-heptosyl-phospho-heptosyl-heptosyl-kdo2-lipidA → CMP + H+ + Kdo-phospho-heptosyl-phospho-heptosyl-heptosyl-kdo2-lipidA in the cytosol. 3-deoxy-D-manno-octulosonic acid transferase III (LPS core biosynthesis), no gene assigned.
- DTDP-L-rhamnose + Kdo-phospho-heptosyl-phospho-heptosyl-heptosyl-kdo2-lipidA → DTDP + H+ + Inner core oligosaccharide lipid A (E coli) in the cytosol. Rhamnosyltransferase I (LPS core biosynthesis), no gene assigned.
- Inner core oligosaccharide lipid A (E coli) + UDPglucose → Glucosyl-inner core oligosaccharide lipid A + H+ + UDP in the cytosol. Glucosyltransferase I (LPS core synthesis), no gene assigned.
- Glucosyl-inner core oligosaccharide lipid A + UDPglucose → Galactosyl-glucosyl-inner core oligosaccharide lipid A + H+ + UDP in the cytosol. Galactosyltransferase I (LPS core synthesis), encoded by WP_046369162.1.
- Galactosyl-glucosyl-inner core oligosaccharide lipid A + UDPglucose → Glucosyl-galactosyl-glucosyl-inner core oligosaccharide lipid A + H+ + UDP in the cytosol. Glucosyltransferase II (LPS core synthesis), no gene assigned.
- Glucosyl-galactosyl-glucosyl-inner core oligosaccharide lipid A + UDPglucose → Glucosyl-glucosyl-galactosyl-glucosyl-inner core oligosaccharide lipid A + H+ + UDP in the cytosol. Glucosyltransferase III (LPS core synthesis), no gene assigned.
- ADP-L-glycero-D-manno-heptose + Glucosyl-glucosyl-galactosyl-glucosyl-inner core oligosaccharide lipid A → ADP + Core oligosaccharide lipid A + H+ in the cytosol. Heptosyltransferase IV (LPS core synthesis) (EC 2.4.1.56), no gene assigned.
- ATP [cytosol] + Core oligosaccharide lipid A [cytosol] + H2O [cytosol] → ADP [cytosol] + H+ [cytosol] + Phosphate [cytosol] + Core oligosaccharide lipid A [periplasm]. Core oligosaccharide lipid A transport via ABC system (periplasm), encoded by WP_046367548.1 or WP_046371057.1.
- Core oligosaccharide lipid A + Undecaprenyl phosphate-4-amino-4-deoxy-L-arabinose → 4-Amino-4-deoxy-L-arabinose modified core oligosaccharide lipid A + Undecaprenyl phosphate in the periplasm. 4-amino-4-deoxy-L-arabinotransferase (LPS lipid A modification, periplasmic face of membrane)), encoded by WP_083990184.1.
- 4-Amino-4-deoxy-L-arabinose modified core oligosaccharide lipid A [periplasm] → 4-Amino-4-deoxy-L-arabinose modified core oligosaccharide lipid A [extracellular space]. Arabinose modified core oligosaccharide lipid A transport via vector (periplasm to extracellular), no gene assigned.
- Core oligosaccharide lipid A + (O16 antigen)x4 undecaprenyl diphosphate → H+ + (O16 antigen)x4 core oligosaccharide lipid A + Undecaprenyl diphosphate in the periplasm. O16 anitgen (x4) ligase (periplasm), no gene assigned.
- (O16 antigen)x4 core oligosaccharide lipid A [periplasm] → (O16 antigen)x4 core oligosaccharide lipid A [extracellular space]. O16 antigen (x4) core oligosaccharide lipid A transport (periplasm to extracellular), no gene assigned.
- ATP [cytosol] + H2O [cytosol] + KDO(2)-lipid (A) [cytosol] → ADP [cytosol] + H+ [cytosol] + Phosphate [cytosol] + KDO(2)-lipid (A) [periplasm]. Lipid A transport via ABC system (periplasm), encoded by WP_046367515.1 or WP_046367548.1 or WP_046371057.1.
- KDO(2)-lipid (A) + Phosphatidylethanolamine (dihexadec-9enoyl, n-C16:1) → 1,2-Diacyl-sn-glycerol (dihexadec-9-enoyl, n-C16:1) + Phosphoethanolamine KDO(2)-lipid (A) in the periplasm. Phosphoethanolamine transferase (c-C16:1), no gene assigned.
- Phosphoethanolamine KDO(2)-lipid (A) [periplasm] → Phosphoethanolamine KDO(2)-lipid (A) [extracellular space]. Phosphoethanolamine lipid A transport via vector (periplasm to extracellular), no gene assigned.
- Acetyl-CoA + Rhamanosyl-N-acetylglucosamyl-undecaprenyl diphosphate → O-acetyl-rhamanosyl-N-acetylglucosamyl-undecaprenyl diphosphate + Coenzyme A in the cytosol. Rhamanosyl-N-acetylglucosamyl-undecaprenyl diphosphate O-acetyltransferase (LPS O16 antigen biosynthesis), no gene assigned.
- O-acetyl-rhamanosyl-N-acetylglucosamyl-undecaprenyl diphosphate + UDPglucose → Glucosyl-O-acetyl-rhamanosyl-N-acetylglucosamyl-undecaprenyl diphosphate + H+ + UDP in the cytosol. Glucosyltransferase I (LPS O16 antigen biosynthesis), no gene assigned.
- Glucosyl-O-acetyl-rhamanosyl-N-acetylglucosamyl-undecaprenyl diphosphate + UDP-D-galacto-1,4-furanose → Galactofuranosyl-glucosyl-O-acetyl-rhamanosyl-N-acetylglucosamyl-undecaprenyl diphosphate + H+ + UDP in the cytosol. Galactofuranosyltransferase (LPS O16 antigen biosynthesis), no gene assigned.
- Galactofuranosyl-glucosyl-O-acetyl-rhamanosyl-N-acetylglucosamyl-undecaprenyl diphosphate + UDPglucose → H+ + O16 antigen undecaprenyl diphosphate + UDP in the cytosol. Glucosyltransferase II (LPS O16 antigen biosynthesis), no gene assigned.
- O16 antigen undecaprenyl diphosphate [cytosol] → O16 antigen undecaprenyl diphosphate [periplasm]. O16 antigen (flippase, cytoplasm to periplasm), encoded by WP_083990442.1.
- 2 O16 antigen undecaprenyl diphosphate → H+ + (O16 antigen)x2 undecaprenyl diphosphate + Undecaprenyl diphosphate in the periplasm. O16 antigen polymerase (periplasm), no gene assigned.
- (O16 antigen)x2 undecaprenyl diphosphate + O16 antigen undecaprenyl diphosphate → H+ + (O16 antigen)x3 undecaprenyl diphosphate + Undecaprenyl diphosphate in the periplasm. O16 antigen polymerase (periplasm), no gene assigned.
- (O16 antigen)x3 undecaprenyl diphosphate + O16 antigen undecaprenyl diphosphate → H+ + (O16 antigen)x4 undecaprenyl diphosphate + Undecaprenyl diphosphate in the periplasm. O16 antigen polymerase (periplasm), no gene assigned.
- Sedoheptulose 7-phosphate → D-Glycero-D-manno-heptose 7-phosphate in the cytosol. Sedoheptulose 7-phosphate isomerase (EC 5.3.1.28), encoded by WP_046371333.1.
- ATP + D-Glycero-D-manno-heptose 7-phosphate → ADP + D-Glycero-D-manno-heptose 1,7-bisphosphate + H+ in the cytosol. D-glycero-D-manno-heptose 7-phosphate kinase, encoded by WP_046370395.1 or WP_052955412.1.
- D-Glycero-D-manno-heptose 1,7-bisphosphate + H2O → D-Glycero-D-manno-heptose 1-phosphate + Phosphate in the cytosol. D-glycero-D-manno-heptose 1,7-bisphosphate phosphatase, encoded by WP_046371332.1.
- ATP + D-Glycero-D-manno-heptose 1-phosphate + H+ → ADP-D-glycero-D-manno-heptose + Diphosphate in the cytosol. D-glycero-D-manno-hepose 1-phosphate adenyltransferase (EC 2.7.7.70), encoded by WP_046370395.1 or WP_052955412.1.
- ADP-D-glycero-D-manno-heptose → ADP-L-glycero-D-manno-heptose in the cytosol. ADP-D-glycero-D-manno-heptose epimerase (EC 5.1.3.20), encoded by WP_046369209.1 or WP_046370666.1.
- Nicotinamide adenine dinucleotide + UDP-N-acetyl-D-glucosamine ⇌ H+ + Nicotinamide adenine dinucleotide - reduced + UDP-2-acetamido-2-deoxy-alpha-D-ribo-hexopyranos-3-ulose in the cytosol. UDP-N-acetylglucosamine 3-dehydrogenase, NAD-dependent, encoded by WP_046367003.1.
- L-Glutamate + UDP-2-acetamido-2-deoxy-alpha-D-ribo-hexopyranos-3-ulose ⇌ 2-Oxoglutarate + UDP-2-N-acetylglucose-2,3-diamine in the cytosol. UDP-2-acetamido-2-deoxy-alpha-D-ribo-hexopyranos-3-ulose 3-aminotransferase, encoded by WP_046367120.1.
- L-Glutamate + UDP-4-keto-pyranose ⇌ 2-Oxoglutarate + Uridine 5''-diphospho-{beta}-4-deoxy-4-amino-L-arabinose in the cytosol. UDP-4''-ketopentose:UDP-4-amino-4-deoxy-L-arabinose aminotransferase (EC 2.6.1.87), encoded by WP_046367512.1.
- Nicotinamide adenine dinucleotide + UDP-D-glucuronate → CO2 + Nicotinamide adenine dinucleotide - reduced + UDP-4-keto-pyranose in the cytosol. UDP-glucuronate C-4'' decarboxylase (EC 1.1.1.305), no gene assigned.
- Undecaprenyl phosphate-4-amino-4-deoxy-L-arabinose [cytosol] → Undecaprenyl phosphate-4-amino-4-deoxy-L-arabinose [periplasm]. Transport (cytoplasm to periplasm), no gene assigned.